MapMan bin: Chromatin organisation > post-translational histone modification > histone deacetylation > HD1 histone deacetylase family > class-I histone deacetylase activities > SNL-HDA19 histone deacetylase complex > associated component HDC1/Rxt3
Species: Hordeum vulgare
Database: MapMan bin assignment (PLAZA 5.0)
Identifier: 12.3.2.1.1.2.5
Parent bin: Chromatin organisation > post-translational histone modification > histone deacetylation > HD1 histone deacetylase family > class-I histone deacetylase activities > SNL-HDA19 histone deacetylase complex

Genes assigned to this bin (1):
- Horvu_MOREX_3H01G154400
